A KEGG organism pathway
Organism: Sorghum bicolor (sorghum) (Eukaryotes > Plants > Monocots > Grass family)
The steps and any description are KEGG's general ones. This genome's genes are matched to them by orthology.

Reaction sequence 1:
1. L-Aspartate => 4-Phospho-L-aspartate. ATP + L-Aspartate <=> ADP + 4-Phospho-L-aspartate (R00480, EC 2.7.2.4). Catalysed by aspartate kinase: 8059392, 8060870, 8085838; bifunctional aspartokinase / homoserine dehydrogenase 1: 8062052.
2. 4-Phospho-L-aspartate => L-Aspartate 4-semialdehyde. L-Aspartate 4-semialdehyde + Orthophosphate + NADP+ <=> 4-Phospho-L-aspartate + NADPH + H+ (R02291, EC 1.2.1.11). Catalysed by aspartate-semialdehyde dehydrogenase: 8085911.
3. L-Aspartate 4-semialdehyde <=> L-Homoserine. L-Homoserine + NAD+ <=> L-Aspartate 4-semialdehyde + NADH + H+ (R01773, EC 1.1.1.3). Catalysed by homoserine dehydrogenase: 8071442; bifunctional aspartokinase / homoserine dehydrogenase 1: 8062052. Alternatively: L-Homoserine + NADP+ <=> L-Aspartate 4-semialdehyde + NADPH + H+ (R01775, EC 1.1.1.3). Catalysed by homoserine dehydrogenase: 8071442; bifunctional aspartokinase / homoserine dehydrogenase 1: 8062052.
4. L-Homoserine => O-Phospho-L-homoserine. ATP + L-Homoserine <=> ADP + O-Phospho-L-homoserine (R01771, EC 2.7.1.39). Catalysed by homoserine kinase: 8056265.
5. O-Phospho-L-homoserine => L-Threonine. O-Phospho-L-homoserine + H2O <=> L-Threonine + Orthophosphate (R01466, EC 4.2.3.1). Catalysed by threonine synthase: 8061103, 8063100.

Reaction sequence 2:
1. 3-Phospho-D-glycerate <=> 3-Phosphonooxypyruvate. 3-Phospho-D-glycerate + NAD+ <=> 3-Phosphonooxypyruvate + NADH + H+ (R01513, EC 1.1.1.95). Catalysed by D-3-phosphoglycerate dehydrogenase / 2-oxoglutarate reductase: 8069362, 8077869, 8079596.
2. 3-Phosphonooxypyruvate <=> O-Phospho-L-serine. O-Phospho-L-serine + 2-Oxoglutarate <=> 3-Phosphonooxypyruvate + L-Glutamate (R04173, EC 2.6.1.52). Catalysed by phosphoserine aminotransferase: 110431746.
3. O-Phospho-L-serine => L-Serine. O-Phospho-L-serine + H2O <=> L-Serine + Orthophosphate (R00582, EC 3.1.3.3). Catalysed by phosphoserine phosphatase: 8079141.

Reaction sequence 3:
1. Choline => Betaine aldehyde. Choline + Oxygen + 2 Reduced ferredoxin + 2 H+ <=> Betaine aldehyde + 2 H2O + 2 Oxidized ferredoxin (R07409, EC 1.14.15.7). Catalysed by choline monooxygenase: 8063819.
2. Betaine aldehyde => Betaine. Betaine aldehyde + NAD+ + H2O <=> Betaine + NADH + 2 H+ (R02565, EC 1.2.1.8). Catalysed by betaine-aldehyde dehydrogenase: 8057487, 8075627; aldehyde dehydrogenase family 7 member A1: 8080995. Alternatively: Betaine aldehyde + NADP+ + H2O <=> Betaine + NADPH + 2 H+ (R02566, EC 1.2.1.8). Catalysed by betaine-aldehyde dehydrogenase: 8057487, 8075627; aldehyde dehydrogenase family 7 member A1: 8080995.

Reaction sequence 4:
1. Glycine + Lipoylprotein <=> [Protein]-S8-aminomethyldihydrolipoyllysine + CO2 (R03425, EC 1.4.4.2). Catalysed by glycine cleavage system P protein (glycine dehydrogenase): 8066987.
2. [Protein]-S8-aminomethyldihydrolipoyllysine + Tetrahydrofolate <=> Dihydrolipoylprotein + 5,10-Methylenetetrahydrofolate + Ammonia (R04125, EC 2.1.2.10). Catalysed by glycine cleavage system T protein (aminomethyltransferase): 8066805.
3. Dihydrolipoylprotein => Lipoylprotein. Dihydrolipoylprotein + NAD+ <=> Lipoylprotein + NADH + H+ (R03815, EC 1.8.1.4). Catalysed by dihydrolipoyl dehydrogenase: 110433993, 8071187, 8071199, 8086307.
4. From the substrate of step 2: Glycine + Tetrahydrofolate => Ammonia + 5,10-Methylenetetrahydrofolate. Glycine + Tetrahydrofolate + NAD+ <=> 5,10-Methylenetetrahydrofolate + Ammonia + CO2 + NADH + H+ (R01221, EC 1.4.1.27). Catalysed by glycine cleavage system P protein (glycine dehydrogenase): 8066987; dihydrolipoyl dehydrogenase: 110433993, 8071187, 8071199, 8086307; glycine cleavage system T protein (aminomethyltransferase): 8066805; glycine cleavage system H protein: 8054115, 8077176.

Reaction sequence 5 (genes listed for only part of it):
1. Betaine => N,N-Dimethylglycine. Reaction R13016. No gene is listed for this step.
2. N,N-Dimethylglycine => Sarcosine. Reaction R01564 or R01565 or R13028. No gene is listed for this step.
3. Sarcosine => Glycine. Sarcosine + H2O + Oxygen <=> Glycine + Formaldehyde + Hydrogen peroxide (R00610, EC 1.5.3.1). Catalysed by sarcosine oxidase / L-pipecolate oxidase: 8054758, 8055891, 8077394, 8079635, 8079636, 8085063.
4. Glycine <=> L-Serine. 5,10-Methylenetetrahydrofolate + Glycine + H2O <=> Tetrahydrofolate + L-Serine (R00945, EC 2.1.2.1). Catalysed by glycine hydroxymethyltransferase: 110437606, 8063116, 8069699, 8075758.
5. L-Serine => Pyruvate. L-Serine <=> Pyruvate + Ammonia (R00220, EC 4.3.1.19). Catalysed by threonine dehydratase: 8062907.

Further reactions:
- L-Threonine <=> Glycine. L-Threonine <=> Glycine + Acetaldehyde (R00751, EC 4.1.2.48). Catalysed by threonine aldolase: 110436673, 8075931.
- Aminoacetone => Methylglyoxal. Aminoacetone + H2O + Oxygen <=> Methylglyoxal + Ammonia + Hydrogen peroxide (R02529, EC 1.4.3.21). Catalysed by primary-amine oxidase: 8056374, 8063333, 8068603, 8069427, 8073581, 8081828.
- Glycine <=> Glyoxylate. Glycine + 2-Oxoglutarate <=> Glyoxylate + L-Glutamate (R00372, EC 2.6.1.4, 2.6.1.44). Catalysed by alanine-glyoxylate transaminase / (R)-3-amino-2-methylpropionate-pyruvate transaminase: 8059808, 8064129, 8082323; alanine-glyoxylate transaminase / serine-glyoxylate transaminase / serine-pyruvate transaminase: 8055196; glutamate--glyoxylate aminotransferase: 110432565.
- Glycine <=> L-Allothreonine. L-Allothreonine <=> Glycine + Acetaldehyde (R06171, EC 4.1.2.48). Catalysed by threonine aldolase: 110436673, 8075931.
- L-Threonine => 2-Oxobutanoate. L-Threonine <=> 2-Oxobutanoate + Ammonia (R00996, EC 4.3.1.19). Catalysed by threonine dehydratase: 8062907.
- L-Serine <=> Hydroxypyruvate. L-Serine + Pyruvate <=> Hydroxypyruvate + L-Alanine (R00585, EC 2.6.1.51). Catalysed by alanine-glyoxylate transaminase / serine-glyoxylate transaminase / serine-pyruvate transaminase: 8055196.
- L-Serine <=> Glycine. L-Serine + Glyoxylate <=> Hydroxypyruvate + Glycine (R00588, EC 2.6.1.45). Catalysed by alanine-glyoxylate transaminase / serine-glyoxylate transaminase / serine-pyruvate transaminase: 8055196.
- L-Serine <=> D-Serine (R00589, EC 5.1.1.18). Catalysed by serine racemase: 110436334.
- L-Serine => L-Tryptophan. L-Serine + Indoleglycerol phosphate <=> L-Tryptophan + D-Glyceraldehyde 3-phosphate + H2O (R02722, EC 4.2.1.20). Catalysed by tryptophan synthase alpha chain: 8056620, 8081256; tryptophan synthase beta chain: 8067797; tryptophan synthase beta chain: 8067674.
- D-Glycerate <=> Hydroxypyruvate. D-Glycerate + NAD+ <=> Hydroxypyruvate + NADH + H+ (R01388, EC 1.1.1.29, 1.1.1.81). Catalysed by glycerate dehydrogenase: 110434935; glyoxylate/hydroxypyruvate reductase: 110436632, 8057338, 8057339, 8079923, 8080246, 8080292.
- D-Glycerate <=> Hydroxypyruvate. D-Glycerate + NADP+ <=> Hydroxypyruvate + NADPH + H+ (R01392, EC 1.1.1.79, 1.1.1.81). Catalysed by glyoxylate/hydroxypyruvate reductase: 110436632, 8057338, 8057339, 8079923, 8080246, 8080292.
- D-Glycerate => 3-Phospho-D-glycerate. ATP + D-Glycerate <=> ADP + 3-Phospho-D-glycerate (R01514, EC 2.7.1.31). Catalysed by D-glycerate 3-kinase: 8061877, 8066598.
- 2-Phospho-D-glycerate <=> 3-Phospho-D-glycerate (R01518, EC 5.4.2.11, 5.4.2.12). Catalysed by 2,3-bisphosphoglycerate-dependent phosphoglycerate mutase: 110434942, 8081274; 2,3-bisphosphoglycerate-independent phosphoglycerate mutase: 110433509, 8083675; 2,3-bisphosphoglycerate-dependent phosphoglycerate mutase: 8083557, 8085618.

This pathway is Glycine, serine and threonine metabolism - Sorghum bicolor (sorghum).
KEGG pathway sbi00260
Class: Metabolism > Amino acid metabolism

Modules complete in this genome:
- Serine biosynthesis, glycerate-3P => serine (M00020)
- Threonine biosynthesis, aspartate => homoserine => threonine (M00018)
- Betaine biosynthesis, choline => betaine (M00555)
- Glycine cleavage system (M00621)
